A KEGG organism pathway
Organism: Thermoanaerobacter kivui (Prokaryotes > Bacteria > Clostridia > Thermoanaerobacter)
Genes are placed on KEGG's reference pathway by orthology. The organism may not use every step.

[Interactions and regulation (reference wiring, genes placed by orthology)]
  cheA activates cheB by phosphorylation.
  cheB activates and inhibits mcpC/mcpB/tlpB by demethylation.
  mcpC/mcpB/tlpB activates the complex of cheW/TKV_c13350 [cheW] + cheA.
  cheR activates and inhibits mcpC/mcpB/tlpB by methylation.
  cheC binds cheD.
  cheD activates mcpC/mcpB/tlpB.
  The complex of fliM + fliG acts indirectly on the complex of motA + TKV_c05410 [motB].
  D-Ribose activates rbsB.

[Genes]
  mcpC (TKV_c24230): methyl-accepting chemotaxis protein McpC [K03406]
  mcpB (TKV_c04380): methyl-accepting chemotaxis protein McpB [K03406]
  tlpB (TKV_c04960): methyl-accepting chemotaxis protein TlpB [K03406]
  rbsB (TKV_c01890): D-ribose-binding periplasmic protein RbsB [K10439]
  cheA (TKV_c13360): chemotaxis protein CheA [K03407; EC 2.7.13.3]
  TKV_c13350: chemotaxis signal transduction protein [K03408]
  cheW (TKV_c11260): chemotaxis protein CheW [K03408]
  cheC (TKV_c13340): CheY-P phosphatase CheC [K03410]
  cheB (TKV_c13370): chemotaxis response regulator protein-glutamate methylesterase CheB [K03412; EC 3.1.1.61, 3.5.1.44]
  cheD (TKV_c13330): chemoreceptor glutamine deamidase CheD [K03411; EC 3.5.1.44]
  cheR (TKV_c12720): chemotaxis protein methyltransferase CheR [K00575; EC 2.1.1.80]
  fliG (TKV_c13570): flagellar motor switch protein FliG [K02410]
  fliM (TKV_c13460): flagellar motor switch protein FliM [K02416]
  motA (TKV_c05400): motility protein A [K02556]
  TKV_c05410: flagellar motor protein [K02557]

The pathway described above: Bacterial chemotaxis - Thermoanaerobacter kivui
KEGG pathway tki02030
Class: Cellular Processes > Cell motility
